Thiamine diphosphate biosynthesis in Halolactibacillus alkaliphilus

Class: Cofactor biosynthesis. Proteins placed by automatic annotation (unreviewed entries).

Sub-pathway: 4-methyl-5-(2-phosphoethyl)-thiazole from 5-(2-hydroxyethyl)-4-methylthiazole
Step 1 of 1: hydroxyethylthiazole kinase (EC 2.7.1.50). Genes: thiM (HAL01_19380, A0A511X3E8)
  5-(2-hydroxyethyl)-4-methylthiazole + ATP = 4-methyl-5-(2-phosphooxyethyl)-thiazole + ADP + H(+) [RHEA:24212]

Sub-pathway: thiamine phosphate from 4-amino-2-methyl-5-diphosphomethylpyrimidine and 4-methyl-5-(2-phosphoethyl)-thiazole
Step 1 of 1: thiamine phosphate synthase (EC 2.5.1.3). Genes: thiE1 (HAL01_19370, A0A511X3F7)
  4-methyl-5-(2-phosphooxyethyl)-thiazole + 4-amino-2-methyl-5-(diphosphooxymethyl)pyrimidine + H(+) = thiamine phosphate + diphosphate [RHEA:22328]
  2-(2-carboxy-4-methylthiazol-5-yl)ethyl phosphate + 4-amino-2-methyl-5-(diphosphooxymethyl)pyrimidine + 2 H(+) = thiamine phosphate + CO2 + diphosphate [RHEA:47848]
  2-[(2R,5Z)-2-carboxy-4-methylthiazol-5(2H)-ylidene]ethyl phosphate + 4-amino-2-methyl-5-(diphosphooxymethyl)pyrimidine + 2 H(+) = thiamine phosphate + CO2 + diphosphate [RHEA:47844]

Sub-pathway: thiamine diphosphate from thiamine phosphate
Step 1 of 1: thiamine-phosphate kinase (EC 2.7.4.16). Genes: thiL (HAL01_22140, A0A511X477)
  thiamine phosphate + ATP = thiamine diphosphate + ADP [RHEA:15913]

Not placed at a step:
Member: tRNA uracil 4-sulfurtransferase (EC 2.8.1.4). Genes: thiI (HAL01_17400, A0A511X2V1)
  [ThiI sulfur-carrier protein]-S-sulfanyl-L-cysteine + a uridine in tRNA + 2 reduced [2Fe-2S]-[ferredoxin] + ATP + H(+) = [ThiI sulfur-carrier protein]-L-cysteine + a 4-thiouridine in tRNA + 2 oxidized [2Fe-2S]-[ferredoxin] + AMP + diphosphate [RHEA:24176]
  [ThiS sulfur-carrier protein]-C-terminal Gly-Gly-AMP + S-sulfanyl-L-cysteinyl-[cysteine desulfurase] + AH2 = [ThiS sulfur-carrier protein]-C-terminal-Gly-aminoethanethioate + L-cysteinyl-[cysteine desulfurase] + A + AMP + 2 H(+) [RHEA:43340]
Member: aminopyrimidine aminohydrolase (EC 3.5.99.2). Genes: HAL01_06840 (A0A511WZW5)
  4-amino-5-aminomethyl-2-methylpyrimidine + H2O = 4-amino-5-hydroxymethyl-2-methylpyrimidine + NH4(+) [RHEA:31799]
  thiamine + H2O = 5-(2-hydroxyethyl)-4-methylthiazole + 4-amino-5-hydroxymethyl-2-methylpyrimidine + H(+) [RHEA:17509]
